# Cell wall organisation > cellulose > cellulose-hemicellulose network assembly > regulatory protein (KOBITO)

Organism: Tripterygium wilfordii
Source: MapMan bin assignment (PLAZA 5.0)

Genes assigned to this bin (3):
- TWI38G0983
- TWI53G1821
- TWI74G1311

Identifier: 21.1.2.3
Parent bin: Cell wall organisation > cellulose > cellulose-hemicellulose network assembly
